Citrate cycle (TCA cycle) in Candidatus Tachikawaea gelatinosa
Subsystem of KBase model GCF_000828815.1, a genome-scale metabolic model of Candidatus Tachikawaea gelatinosa. It holds 4 reactions and 2 genes.
The model file names no subsystems; reactions are grouped by the subsystem or pathway that their identifiers have in BiGG, VMH, KEGG or MetaCyc, so a group may be only a fragment of its pathway.

reaction | equation | compartment | EC | gene rule | PMID
rxn01872_c0: succinyl-CoA:enzyme N6-(dihydrolipoyl)lysine S-succinyltransferase | Succinyl-CoA + Dihydrolipoamide ⇌ CoA + S-Succinyldihydrolipoamide | cytosol | 2.3.1.61 | TGUWTKB_RS01770 | -
rxn02376_c0: 3-Carboxy-1-hydroxypropyl-ThPP:lipoamde | Lipoamide + 3-Carboxy-1-hydroxypropyl-ThPP ⇌ TPP + S-Succinyldihydrolipoamide | cytosol | 1.2.4.2 | TGUWTKB_RS01765 | -
rxn00441_c0: 2-Oxoglutarate:Thiamin diphosphate 2-oxidoreductase(decarboxylating | 2-Oxoglutarate + TPP + H+ → CO2 + 3-Carboxy-1-hydroxypropyl-ThPP | cytosol | 1.2.4.2 | TGUWTKB_RS01765 | -
rxn00799_c0: (S)-malate hydro-lyase (fumarate-forming) | L-Malate → H2O + Fumarate | cytosol | 4.2.1.2 | - | -

Genes: TGUWTKB_RS01765, TGUWTKB_RS01770